Phospholipid metabolism in Paracoccus methylarcula

Class: Lipid metabolism. Proteins placed by automatic annotation (unreviewed entries).

Member: acyl phosphate:glycerol-3-phosphate acyltransferase (EC 2.3.1.275). Genes: plsY (A7A09_000795, A0A422R1A0)
  an acyl phosphate + sn-glycerol 3-phosphate = a 1-acyl-sn-glycero-3-phosphate + phosphate [RHEA:34075]
Member: phosphate acyltransferase (EC 2.3.1.274). Genes: plsX (A7A09_003745, A0A3R7NDE7)
  a fatty acyl-[ACP] + phosphate = an acyl phosphate + holo-[ACP] [RHEA:42292]
